# DNA replication - Moraxella catarrhalis 25239
KEGG pathway mcat03030
Organism: Moraxella catarrhalis 25239 (Prokaryotes > Bacteria > other Gammaproteobacteria > Moraxella)
Derived from the reference map by orthology, which does not show that the pathway is active here.
Class: Genetic Information Processing > Replication and repair

Genes
dnaQ (MC25239_00883): DNA polymerase III subunit epsilon [K14159; EC 3.1.26.4, 2.7.7.7]
dnaE (MC25239_01150): DNA polymerase III subunit alpha [K02337; EC 2.7.7.7]
dnaX (MC25239_01006): DNA polymerase III subunit tau [K02343; EC 2.7.7.7]
holB (MC25239_00830): DNA polymerase III subunit delta' [K02341; EC 2.7.7.7]
MC25239_01261: DNA polymerase III subunit delta [K02340; EC 2.7.7.7]
dnaN (MC25239_00044): DNA polymerase III subunit beta [K02338; EC 2.7.7.7]
dnaB (MC25239_01023): Replicative DNA helicase [K02314; EC 5.6.2.3]
dnaG (MC25239_01040): DNA primase [K02316; EC 2.7.7.101]
ssb (MC25239_00199): Helix-destabilizing protein [K03111]
rnhB (MC25239_01138): Ribonuclease HII [K03470; EC 3.1.26.4]
polA (MC25239_01600): DNA polymerase I [K02335; EC 2.7.7.7]
ligA (MC25239_01632): DNA ligase [K01972; EC 6.5.1.2]
